Organism: Lysobacter defluvii IMMIB APB-9 = DSM 18482. Proteins placed by automatic annotation (unreviewed entries).

Sub-pathway: L-kynurenine from L-tryptophan
Step 1 of 2: tryptophan 2,3-dioxygenase (EC 1.13.11.11). Genes: kynA (N791_09455, A0A0A0MBX5)
  L-tryptophan + O2 = N-formyl-L-kynurenine [RHEA:24536]

Pathway: L-tryptophan degradation via kynurenine pathway (amino-acid degradation) in Lysobacter defluvii IMMIB APB-9 = DSM 18482.
